(R)-pantothenate biosynthesis in Streptomyces cadmiisoli

Class: Cofactor biosynthesis. Proteins placed by automatic annotation (unreviewed entries).

Sub-pathway: (R)-pantoate from 3-methyl-2-oxobutanoate
Step 1 of 2: 3-methyl-2-oxobutanoate hydroxymethyltransferase (EC 2.1.2.11). Genes: panB (DN051_27115, A0A2Z4J3S8)
  (6R)-5,10-methylene-5,6,7,8-tetrahydrofolate + 3-methyl-2-oxobutanoate + H2O = 2-dehydropantoate + (6S)-5,6,7,8-tetrahydrofolate [RHEA:11824]
Step 2 of 2: 2-dehydropantoate 2-reductase (EC 1.1.1.169). Genes: DN051_26650 (A0A2Z4J488)
  (R)-pantoate + NADP(+) = 2-dehydropantoate + NADPH + H(+) [RHEA:16233]

Sub-pathway: beta-alanine from L-aspartate
Step 1 of 1: aspartate 1-decarboxylase (EC 4.1.1.11). Genes: panD (DN051_07105, A0A2Z4IUK6)
  L-aspartate + H(+) = beta-alanine + CO2 [RHEA:19497]

Sub-pathway: (R)-pantothenate from (R)-pantoate and beta-alanine
Step 1 of 1: pantoate--beta-alanine ligase (AMP-forming) (EC 6.3.2.1). Genes: panC (DN051_18075, A0A2Z4J0E5)
  (R)-pantoate + beta-alanine + ATP = (R)-pantothenate + AMP + diphosphate + H(+) [RHEA:10912]
